pyridoxal 5'-phosphate biosynthesis II

Organism: Eucalyptus grandis
Source: EgrandisCyc enzyme list, placed on PMN pathways by enzyme name (computationally predicted pathway/genome database)

Identifier: PWY-6466
Synonyms: vitamin B6 biosynthesis
Pathway class: Vitamin B6 Biosynthesis
Linked pathways: pyridoxal 5'-phosphate -> 4-amino-2-methyl-5-diphosphomethylpyrimidine biosynthesis II; D-glyceraldehyde 3-phosphate -> Glycolysis; D-ribose 5-phosphate -> pentose phosphate pathway (non-oxidative branch); L-glutamine -> L-glutamine biosynthesis I
Evidence in the reference record: experimental
References: PMID 20919991, 15771487, 16157873, 19523954, 14764090, 12271461, 12649274, 9791124

Summary (from the reference record of this pathway):
Pyridoxal-5'-phosphate (PLP, vitamin B6) is an essential cofactor in all living systems [PMID 7748903]. It plays an important role in amino acid and carbohydrate metabolism and has also been implicated in singlet oxygen resistance [PMID 11701851]. Some anaerobic bacteria, such as E. coli, synthsize pyridoxal 5'-phosphate from D-erythrose-4-phosphate and 1-deoxy-D-xylulose 5-phosphate in a multistep pathway, as described in pyridoxal 5'-phosphate biosynthesis I in MetaCyc. However, most bacteria, as well as archaebacteria, fungi, and plants synthesize PLP in a single complex reaction, as described in here. The reaction is catalyzed by the pyridoxal 5'-phosphate synthase complex, a dimeric complex that includes two different subunits [PMID 16030023]. The glutamine hydrolase subunit (encoded by pdxT) catalyzes the hydrolysis of L-glutamine, producing L-glutamate and ammonia [PMID 14585832]. The ammonia is not released from the enzyme - instead, it is channeled to the active site of the synthase subunit (pdxS) by a 100Å tunnel. The synthase subunit (Pdx1, pdxS) condenses the ammonium with D-ribose-5-phosphate and D-glyceraldehyde-3-phosphate in a complex series of reactions and produces pyridoxal 5'-phosphate [PMID 18271580]. The purified proteins have been used in vitro in a reconstituted system [PMID 15771487], and a detailed model for the enzyme's mechanism has been suggested [PMID 17189272, 18271580, 18260082, 18516049].

Steps:
1. aldehydo-D-ribose 5-phosphate + D-glyceraldehyde 3-phosphate + L-glutamine => H+ + pyridoxal 5'-phosphate + L-glutamate + phosphate + 3 H2O (EC 4.3.3.6; RXN-11322)
   enzyme: pyridoxal 5'-phosphate synthase, encoded by Eucgr.F03024, Eucgr.B02489, Eucgr.B02251, Eucgr.K02981

Genes (4): Eucgr.F03024, Eucgr.B02489, Eucgr.B02251, Eucgr.K02981
